AA19G00169 targets
Aethionema arabicum, PlantRegMap

Method: promoter motif matches that lie in conserved elements or pass the FunTFBS conservation filter

Targets with a functional binding site (FunTFBS) (52):
AA16G00095, AA61G00280, AA5G00277, AA26G00538, AA57G00066, AA61G00431, AA40G00462, AA36G00022, AA3G00283, AA57G00362, AA32G00251, AA57G00229, AA231G00013, AA60G00199, AA32G01175, AA30G00299, AA36G00033, AA54G00150, AA105G00019, AA121G00014, AA61G00587, AA32G00545, AA26G00459, AA96G00035, AA23G00082,
AA12G00179, AA96G00072, AA54G00184, AA118G00037, AA61G00391, AA19G00228, AA21G00350, AA65G00190, AA18G00095, AA61G00279, AA231G00006, AA29G00317, AA615G00001, AA54G00105, AA61G00061, AA53G01429, AA61G00107, AA54G00162, AA102G00156, AA16G00028, AA36G00034, AA29G00163, AA29G00078, AA65G00162, AA18G00051,
AA1G00170, AA8G00192

Targets with a motif in a conserved element (188):
AA102G00098 AA102G00119 AA102G00207 AA102G00214 AA10G00064 AA10G00088 AA10G00176 AA10G00206 AA10G00256 AA10G00282 AA10G00313 AA10G00319 AA10G00385 AA10G00454 AA1105G00001 AA111G00010 AA1178G00001 AA127G00012 AA13G00035 AA154G00011 AA16G00044 AA179G00005 AA17G00100 AA17G00117 AA17G00124
AA18G00046 AA18G00171 AA19G00107 AA1G00009 AA1G00122 AA20G00128 AA20G00129 AA216G00002 AA21G00446 AA228G00007 AA231G00008 AA23G00010 AA26G00099 AA26G00345 AA26G00401 AA26G00403 AA26G00486 AA26G00496 AA26G00602 AA26G00689 AA26G00807 AA27G00100 AA27G00101 AA27G00102 AA27G00103
AA29G00265 AA29G00282 AA2G00036 AA2G00155 AA30G00023 AA30G00105 AA30G00111 AA30G00158 AA30G00276 AA31G00236 AA31G00355 AA31G00472 AA31G00488 AA31G00561 AA31G00567 AA31G00656 AA31G00747 AA31G00789 AA31G00797 AA31G00884 AA32G00082 AA32G00211 AA32G00294 AA32G00338 AA32G00432
AA32G00596 AA32G00629 AA32G00836 AA32G01033 AA32G01074 AA32G01186 AA32G01206 AA33G00030 AA33G00079 AA33G00212 AA36G00062 AA37G00118 AA37G00120 AA38G00091 AA39G00031 AA39G00305 AA39G00411 AA39G00452 AA39G00581 AA39G00694 AA3G00001 AA3G00260 AA40G00430 AA40G00514 AA43G00031
AA44G00215 AA44G00239 AA44G00449 AA44G00624 AA464G00001 AA46G00180 AA475G00001 AA47G00044 AA4G00144 AA4G00327 AA4G00333 AA53G00211 AA53G00232 AA53G00276 AA53G00315 AA53G00316 AA53G00327 AA53G00444 AA53G00448 AA53G00766 AA53G00896 AA53G01059 AA53G01093 AA53G01094 AA53G01310
AA53G01372 AA54G00119 AA54G00174 AA54G00317 AA54G00348 AA54G00377 AA57G00213 AA57G00477 AA57G00495 AA5G00057 AA5G00185 AA5G00224 AA5G00284 AA60G00059 AA60G00202 AA61G00113 AA61G00194 AA61G00225 AA61G00448 AA61G00528 AA61G00529 AA61G00582 AA61G00583 AA62G00014 AA62G00041
AA62G00042 AA62G00043 AA62G00044 AA62G00045 AA62G00046 AA62G00047 AA65G00079 AA65G00199 AA65G00200 AA65G00252 AA65G00329 AA65G00363 AA6G00091 AA6G00092 AA6G00273 AA70G00022 AA748G00001 AA77G00014 AA78G00042 AA7G00049 AA87G00032 AA87G00084 AA87G00374 AA87G00393 AA894G00001
AA8G00030 AA8G00077 AA8G00156 AA8G00198 AA8G00199 AA8G00361 AA900G00001 AA93G00014 AA93G00113 AA93G00247 AA96G00030 AA96G00118 AA9G00166
